Organism: Oenococcus oeni PSU-1, genome GCF_000014385.1 (Bacilli); 5 of 7 orthologous groups of one pathway present.

- PncA, Ureidoacrylate amidohydrolase (COG1335; EC 3.5.1.110): OEOE_RS01765 (WP_002818167.1, 185 aa), OEOE_RS02595 (WP_002818383.1, 161 aa)
- NfnB, Malonic semialdehyde reductase (COG0778; EC 1.1.1.298): OEOE_RS03615 (WP_002817368.1, 245 aa)
- YdfG, 3-hydroxy acid dehydrogenase (COG4221; 1.1.1.298;EC 1.1.1.381): OEOE_RS03370 (WP_002818545.1, 284 aa)
- RutF, NADH-flavin reductase (COG1853; EC 1.5.1.42): OEOE_RS04435 (WP_002820536.1, 198 aa)
- UraA, Xanthine/uracil permease (COG2233): OEOE_RS01805 (WP_002817869.1, 423 aa), OEOE_RS02550 (WP_002818356.1, 448 aa)
Not found in this genome: SsuD (COG2141), RidA (COG0251)

Pathway or system: Pyrimidine degradation.
